Carbohydrate-active enzymes of one genome, by CAZy family (JGI protein ids).
Glycoside Hydrolases (GH) in 147 proteins; GlycosylTransferases (GT) in 103 proteins; Carbohydrate Esterases (CE) in 8 proteins; Auxiliary Activitys (AA) in 46 proteins; Carbohydrate-Binding Modules (CBM) in 18 proteins

GH1 (2): 121549; 119957
GH2 (4): 118629; 118919; 116940; 118914
GH3 (10): 112658; 115414; 112247; 111610; 118316; 117460; 111801; 115413; 119221; 114896
GH5 (4): 120397; 117367; 121758; 116412
GH12 (2): 113104; 111934
GH13 (8): 113234; 111536; 119153; 119259; 113813; 118368; 117348; 114141
GH13+GH133 (1): 122129
GH13+GT5 (3): 114916; 121532; 114915
GH15 (1): 120036
GH15+CBM20 (1): 118169
GH16 (15): 117842; 117499; 120993; 113114; 119846; 115302; 119142; 121240; 121688; 113310; 122169; 117498; 117843; 117323; 111753
GH16+CBM50+CBM50 (1): 120092
GH17 (7): 111251; 122082; 119015; 120900; 113567; 115823; 119096
GH18 (6): 113109; 115771; 113281; 111736; 116001; 114122
GH20 (3): 119528; 120191; 119527
GH27 (1): 117892
GH28 (2): 112751; 115853
GH30 (2): 115233; 117196
GH31 (4): 113333; 119466; 116052; 116419
GH32 (2): 115698; 111863
GH35 (2): 117256; 120975
GH36 (1): 121565
GH37 (1): 116700
GH38 (2): 114785; 111672
GH43 (5): 112140; 113695; 118725; 119032; 115129
GH47 (5): 113923; 116676; 118841; 119885; 121967
GH51 (2): 113693; 118580
GH55 (2): 117808; 115353
GH63 (1): 121040
GH64 (1): 115336
GH65+CBMnc (1): 111713
GH72 (4): 118044; 117811; 114171; 118045
GH72+CBM43 (1): 115649
GH76 (4): 112444; 122203; 113253; 114591
GH78 (1): 112217
GH79 (2): 119013; 121692
GH81 (1): 117064
GH89 (1): 118191
GH93 (1): 119441
GH105 (1): 115408
GH114 (1): 116823
GH125 (2): 115929; 114856
GH127 (3): 115320; 120467; 113417
GH128 (3): 117330; 115503; 112103
GH132 (2): 111261; 117678
GH142 (1): 121797
GH152 (1): 116643
GH154 (1): 114695
GH172 (1): 115699
GHnc (7): 114273; 118963; 118533; 116286; 115365; 121186; 118534
GT1 (6): 118110; 115658; 117244; 111449; 122193; 116672
GT2 (14): 115400; 111935; 117729; 116191; 115916; 116272; 112960; 117576; 117532; 112617; 121245; 119633; 117533; 113575
GT3 (1): 113035
GT4 (5): 113504; 118666; 115966; 114170; 115318
GT8 (6): 114689; 121157; 121159; 120857; 117673; 121158
GT15 (4): 113541; 117987; 114495; 114798
GT20 (4): 121042; 115614; 116134; 121799
GT21 (1): 113572
GT22 (5): 115308; 121844; 119106; 111895; 120830
GT24 (1): 115527
GT32 (6): 117633; 112265; 111635; 122062; 111996; 111636
GT33 (1): 119148
GT34 (3): 121087; 120327; 120328
GT35 (1): 120417
GT39 (4): 113145; 113146; 121058; 119369
GT41 (1): 112850
GT43 (1): 116662
GT48 (1): 115650
GT50 (1): 121751
GT57 (2): 121458; 116528
GT58 (1): 120292
GT59 (1): 111756
GT62 (3): 113787; 120436; 118135
GT66 (1): 112878
GT69 (3): 115393; 113619; 115907
GT71 (3): 114632; 113676; 114276
GT90 (5): 119922; 121001; 119234; 121000; 114871
GTnc (15): 116644; 116884; 111754; 116100; 112051; 113585; 113166; 115024; 115586; 117515; 115422; 121584; 113179; 121239; 115303
CE1 (1): 112134
CE4 (2): 119177; 120336
CE9 (1): 111659
CE15 (1): 117236
CE16 (2): 118237; 115652
AA1 (12): 117208; 117869; 115130; 115404; 121808; 117322; 119994; 120445; 117635; 113411; 121809; 119921
AA2 (2): 118196; 121675
AA3 (20): 112522; 120913; 120910; 117795; 115994; 119752; 113314; 119314; 117463; 120912; 119278; 122000; 120911; 122090; 117464; 117440; 112933; 112546; 119315; 121837
AA4 (6): 115560; 111497; 112057; 115493; 112056; 111429
AA5 (2): 120603; 119930
AA6 (1): 119829
AA11 (2): 114129; 114205
AA12 (1): 121571
CBM1+CBM1 (1): 120617
CBM1+CBM1+CBM1+GH5 (1): 121484
CBM1+GH45 (1): 115577
CBM4+GH9 (1): 111719
CBM18+CE4 (1): 120639
CBM18+GH16 (1): 115077
CBM21 (3): 117260; 117261; 117259
CBM48 (2): 119867; 119516
CBM48+GH13 (1): 113601
CBM50 (1): 111353
CBM50+CBM50+GHnc (1): 113710

Name of this entry: Exophiala sideris CBS121828 (Exosi1).